Protein modification > phosphorylation > protein kinase (Aurora)
Oropetium thomaeum, MapMan bin assignment (PLAZA 5.0)

Identifier: 18.4.7
Parent bin: Protein modification > phosphorylation

Genes assigned to this bin (2):
- Ot_Chr4_g07670
- Ot_Chr3_g07366
